Organism: Cecembia rubra. Proteins placed by automatic annotation (unreviewed entries).

Sub-pathway: 1,4-dihydroxy-2-naphthoate from chorismate
Step 2 of 7: 2-succinyl-5-enolpyruvyl-6-hydroxy-3-cyclohexene-1-carboxylic-acid synthase (EC 2.2.1.9). Genes: menD (CLV48_104123, A0A2P8E669)
  isochorismate + 2-oxoglutarate + H(+) = 5-enolpyruvoyl-6-hydroxy-2-succinyl-cyclohex-3-ene-1-carboxylate + CO2 [RHEA:25593]
Step 6 of 7: 1,4-dihydroxy-2-naphthoyl-CoA synthase (EC 4.1.3.36). Genes: menB (CLV48_1138, A0A2P8DW23)
  2-succinylbenzoyl-CoA + H(+) = 1,4-dihydroxy-2-naphthoyl-CoA + H2O [RHEA:26562]

Pathway: 1,4-dihydroxy-2-naphthoate biosynthesis (quinol/quinone metabolism) in Cecembia rubra.
